Gut microbiome atlas model msp_1867: Phenylalanine metabolism
Organism: unclassified Anaeroplasmataceae (metagenomic species pangenome msp_1867)
3 reactions.
The model file names no subsystems; reactions are grouped by the subsystem or pathway that their identifiers have in BiGG, VMH, KEGG or MetaCyc, so a group may be only a fragment of its pathway.

reaction | equation | compartment | EC | gene rule | PMID
rxn00171: acetaldehyde:NAD+ oxidoreductase (CoA-acetylating) | NAD + CoA + Acetaldehyde → NADH + Acetyl-CoA + H+ | cytosol | 1.2.1.10 | - | -
rxn01426: S-Adenosyl-L-methionine:caffeoyl-CoA 3-O-methyltransferase | S-Adenosyl-L-methionine + Caffeoyl-CoA → S-Adenosyl-homocysteine + H+ + Feruloyl-CoA | cytosol | 2.1.1.104 | - | -
rxn01610: Phenylpropanoate:NAD+ delta2-oxidoreductase | NADH + H+ + (E)-Cinnamate → NAD + Phenylpropanoate | cytosol | 1.3.1.31 | - | -